Multi-process regulation > circadian clock system
Oryza alta, MapMan bin assignment (PLAZA 5.0)

Identifier: 27.1
Parent bin: Multi-process regulation
Child terms with annotated genes: Multi-process regulation > circadian clock system > core oscillator protein (LHY/CCA1) (2); Multi-process regulation > circadian clock system > transcriptional CCA1 coregulator (CSU4) (2); Multi-process regulation > circadian clock system > evening oscillator protein (TOC1) (2); Multi-process regulation > circadian clock system > time-of-day-dependent expressed repressor (PRR) (9); Multi-process regulation > circadian clock system > morning element regulation (6); Multi-process regulation > circadian clock system > evening element regulation (23); Multi-process regulation > circadian clock system > circadian clock regulator (TIC) (2); Multi-process regulation > circadian clock system > circadian clock regulator (FIO1) (2); Multi-process regulation > circadian clock system > light-dependent circadian clock regulator (XCT) (2)

Multi-process regulation > circadian clock system > core oscillator protein (LHY/CCA1) (2):
GWHGAZTO046790, GWHGAZTO093622

Multi-process regulation > circadian clock system > transcriptional CCA1 coregulator (CSU4) (2):
GWHGAZTO043285, GWHGAZTO090759

Multi-process regulation > circadian clock system > evening oscillator protein (TOC1) (2):
GWHGAZTO019524, GWHGAZTO071195

Multi-process regulation > circadian clock system > time-of-day-dependent expressed repressor (PRR) (9):
- GWHGAZTO001862
- GWHGAZTO010544
- GWHGAZTO023438
- GWHGAZTO052434
- GWHGAZTO062725
- GWHGAZTO081370
- GWHGAZTO093202
- GWHGAZTO093203
- GWHGAZTO098825

Multi-process regulation > circadian clock system > morning element regulation (6):
GWHGAZTO005316, GWHGAZTO006709, GWHGAZTO021547, GWHGAZTO057667, GWHGAZTO059031, GWHGAZTO073170

Multi-process regulation > circadian clock system > evening element regulation (23):
- GWHGAZTO002853
- GWHGAZTO003423
- GWHGAZTO007157
- GWHGAZTO012769
- GWHGAZTO020103
- GWHGAZTO024362
- GWHGAZTO036577
- GWHGAZTO036877
- GWHGAZTO040035
- GWHGAZTO048205
- GWHGAZTO048226
- GWHGAZTO048227
- GWHGAZTO055248
- GWHGAZTO055784
- GWHGAZTO059465
- GWHGAZTO064797
- GWHGAZTO071754
- GWHGAZTO074484
- GWHGAZTO074682
- GWHGAZTO085482
- GWHGAZTO085763
- GWHGAZTO088810
- GWHGAZTO094795

Multi-process regulation > circadian clock system > circadian clock regulator (TIC) (2):
GWHGAZTO092174, GWHGAZTO044661

Multi-process regulation > circadian clock system > circadian clock regulator (FIO1) (2):
- GWHGAZTO068057
- GWHGAZTO016325

Multi-process regulation > circadian clock system > light-dependent circadian clock regulator (XCT) (2):
- GWHGAZTO098865
- GWHGAZTO052468
